Biotin metabolism - Tistrella bauzanensis L16
KEGG pathway tbj00780
Organism: Tistrella bauzanensis L16
Genes are placed on KEGG's reference pathway by orthology. The organism may not use every step.
Only part of this genome's gene assignments is listed here.
Class: Metabolism > Metabolism of cofactors and vitamins

[Reactions]
  Malonyl-[acp] methyl ester => 3-Ketoglutaryl-[acp] methyl ester. Malonyl-[acp] methyl ester + Malonyl-[acyl-carrier protein] <=> 3-Ketoglutaryl-[acp] methyl ester + CO2 + Acyl-carrier protein (R10115, EC 2.3.1.179). Catalysed by 3-oxoacyl-[acyl-carrier-protein] synthase II: fabF (P7L64_13210).
  Glutaryl-[acp] methyl ester => 3-Ketopimeloyl-[acp] methyl ester. Glutaryl-[acp] methyl ester + Malonyl-[acyl-carrier protein] <=> 3-Ketopimeloyl-[acp] methyl ester + CO2 + Acyl-carrier protein (R10119, EC 2.3.1.179). Catalysed by 3-oxoacyl-[acyl-carrier-protein] synthase II: fabF.
